13616 (GEMsforTrophicLevels): Glycosphingolipid biosynthesis-lacto and neolacto series
Organism: Monodelphis domestica
46 reactions and 29 genes.

- LacCer pool + UDP-N-acetylglucosamine -> H+ + lc3Cer + UDP in the cytosol. Lactosylceramide 1, 3-N-Acetyl-Beta-D-Glucosaminyltransferase (EC 2.4.1.206), encoded by B3GNT5.
- lc3Cer + UDP-galactose -> H+ + lc4Cer + UDP in the cytosol. Glucosaminylgalactosylglucosylceramide Beta-Galactosyltransferase (EC 2.4.1.86), encoded by B3GALT1 or B3GALT2 or B3GALT5.
- CMP-N-acetylneuraminate + lc4Cer -> 3-isoLM1 + CMP in the cytosol. HMR_0861 (EC 2.4.99.6), encoded by ST3GAL3 or ST3GAL4.
- GDP-L-fucose + lc4Cer -> GDP + H+ + IV2Fuc-Lc4Cer in the cytosol. Galactoside 2-Alpha-L-Fucosyltransferase (EC 2.4.1.69), encoded by LOC100018242 or ENSMODG00000004363 or ENSMODG00000006773 or LOC100009916 or LOC100009874 or ENSMODG00000049205 or LOC100010422.
- IV2Fuc-Lc4Cer + UDP-N-acetyl-D-galactosamine -> H+ + type I A glycolipid + UDP in the cytosol. HMR 0867 (EC 2.4.1.40), encoded by LOC100017917.
- IV2Fuc-Lc4Cer + UDP-galactose -> H+ + type I B glycolipid + UDP in the cytosol. Fucosylgalactoside 3-Alpha-Galactosyltransferase (EC 2.4.1.37), encoded by LOC100017917.
- lc4Cer + UDP-galactose -> G00038 + H+ + UDP in the cytosol. HMR_0865 (EC 2.4.1.87), encoded by GBGT1.
- G00038 + GDP-L-fucose -> GDP + H+ + type I B glycolipid in the cytosol. HMR_0866 (EC 2.4.1.69), encoded by LOC100018242 or ENSMODG00000004363 or ENSMODG00000006773 or LOC100009916 or LOC100009874 or ENSMODG00000049205 or LOC100010422.
- lc3Cer + UDP-galactose -> H+ + paragloboside + UDP in the cytosol. HMR 0875 (EC 2.4.1.-), encoded by B4GALT2 or B4GALT1 or B4GALT3 or B4GALT4.
- CMP-N-acetylneuraminate + paragloboside -> CMP + H+ + sialyl-3-paragloboside in the cytosol. Neolactotetraosylceramide Alpha-2, 3-Sialyltransferase (EC 2.4.99.10), encoded by ST3GAL6.
- CMP-N-acetylneuraminate + sialyl-3-paragloboside -> 3,8-LD1 + CMP + H+ in the cytosol. Alpha-N-Acetylneuraminate Alpha-2, 8-Sialyltransferase (EC 2.4.99.8), encoded by ST8SIA1.
- GDP-L-fucose + sialyl-3-paragloboside -> GDP + H+ + IV3NeuAc,III3Fuc-nLc4Cer in the cytosol. 4-Galactosyl-N-Acetylglucosaminide 3-Alpha-L-Fucosyltransferase (EC 2.4.1.152, 2.4.1.-), encoded by FUT7 or FUT9 or FUT4.
- paragloboside + UDP-galactose -> H+ + nLc5Cer(G00051) + UDP in the cytosol. HMR_0879 (EC 2.4.1.87), encoded by GBGT1.
- GDP-L-fucose + nLc5Cer(G00051) -> GDP + H+ + type II B antigen in the cytosol. HMR_0880 (EC 2.4.1.69), encoded by LOC100018242 or ENSMODG00000004363 or ENSMODG00000006773 or LOC100009916 or LOC100009874 or ENSMODG00000049205 or LOC100010422.
- GDP-L-fucose + paragloboside -> GDP + H+ + IV2Fuc-nLc4Cer in the cytosol. HMR_0883 (EC 2.4.1.69), encoded by LOC100018242 or ENSMODG00000004363 or ENSMODG00000006773 or LOC100009916 or LOC100009874 or ENSMODG00000049205 or LOC100010422.
- IV2Fuc-nLc4Cer + UDP-galactose -> H+ + type II B antigen + UDP in the cytosol. HMR_0881 (EC 2.4.1.37), encoded by LOC100017917.
- GDP-L-fucose + IV2Fuc-nLc4Cer -> GDP + H+ + III3,IV2Fuc-nLc4Cer in the cytosol. HMR_0882 (EC 2.4.1.152, 2.4.1.-), encoded by FUT7 or FUT9 or FUT4.
- IV2Fuc-nLc4Cer + UDP-N-acetyl-D-galactosamine -> H+ + type II A antigen + UDP in the cytosol. HMR_0884 (EC 2.4.1.40), encoded by LOC100017917.
- type II A antigen + UDP-galactose -> G00057 + H+ + UDP in the cytosol. HMR_0885 (EC 2.4.1.-), no gene assigned.
- G00057 + GDP-L-fucose -> GDP + H+ + type III H glycolipid in the cytosol. HMR_0886 (EC 2.4.1.69), encoded by LOC100018242 or ENSMODG00000004363 or ENSMODG00000006773 or LOC100009916 or LOC100009874 or ENSMODG00000049205 or LOC100010422.
- type III H glycolipid + UDP-N-acetyl-D-galactosamine -> H+ + type III A glycolipid + UDP in the cytosol. HMR_0887 (EC 2.4.1.40), encoded by LOC100017917.
- GDP-L-fucose + paragloboside -> GDP + H+ + III3Fuc-nLc4Cer in the cytosol. HMR_0888 (EC 2.4.1.152, 2.4.1.65, 2.4.1.-), encoded by FUT9 or FUT4.
- paragloboside + UDP-N-acetylglucosamine -> H+ + nLc5Cer + UDP in the cytosol. N-Acetyllactosaminide Beta-1, 3-N-Acetylglucosaminyltransferase (EC 2.4.1.149, 2.4.1.-), encoded by B4GAT1 or B3GNT4 or B3GNT3 or B3GNT2.
- nLc5Cer + UDP-galactose -> H+ + nLc6Cer + UDP in the cytosol. HMR 0890 (EC 2.4.1.-), encoded by B4GALT2 or B4GALT1 or B4GALT3 or B4GALT4.
- nLc6Cer + UDP-N-acetylglucosamine -> H+ + nLc7Cer + UDP in the cytosol. HMR_0891 (EC 2.4.1.149, 2.4.1.-), encoded by B4GAT1 or B3GNT4 or B3GNT3 or B3GNT2.
- nLc7Cer + UDP-galactose -> H+ + nLc8Cer + UDP in the cytosol. HMR_0892 (EC 2.4.1.-), encoded by B3GNT3.
- GDP-L-fucose + nLc8Cer -> G00084 + GDP + H+ in the cytosol. HMR_0893 (EC 2.4.1.152, 2.4.1.65, 2.4.1.-), encoded by FUT9 or FUT4.
- G00084 + GDP-L-fucose -> G00085 + GDP + H+ in the cytosol. HMR_0894 (EC 2.4.1.152, 2.4.1.65, 2.4.1.-), encoded by FUT9 or FUT4.
- G00085 + GDP-L-fucose -> G00086 + GDP + H+ in the cytosol. HMR_0895 (EC 2.4.1.152, 2.4.1.65, 2.4.1.-), encoded by FUT9 or FUT4.
- GDP-L-fucose + nLc6Cer -> GDP + H+ + V3Fuc-nLc6Cer in the cytosol. HMR_0896 (EC 2.4.1.152, 2.4.1.65, 2.4.1.-), encoded by FUT9 or FUT4.
- GDP-L-fucose + V3Fuc-nLc6Cer -> GDP + H+ + V3Fuc,III3Fuc-nLc6Cer in the cytosol. HMR_0897 (EC 2.4.1.152, 2.4.1.65, 2.4.1.-), encoded by FUT9 or FUT4.
- GDP-L-fucose + nLc6Cer -> GDP + H+ + VI2Fuc-nLc6 in the cytosol. HMR_0898 (EC 2.4.1.69), encoded by LOC100018242 or ENSMODG00000004363 or ENSMODG00000006773 or LOC100009916 or LOC100009874 or ENSMODG00000049205 or LOC100010422.
- GDP-L-fucose + VI2Fuc-nLc6 -> G00081 + GDP + H+ in the cytosol. HMR_0899 (EC 2.4.1.152, 2.4.1.65, 2.4.1.-), encoded by FUT9 or FUT4.
- G00081 + GDP-L-fucose -> G00082 + GDP + H+ in the cytosol. HMR_0900 (EC 2.4.1.152, 2.4.1.65, 2.4.1.-), encoded by FUT9 or FUT4.
- UDP-galactose + VI2Fuc-nLc6 -> G00083 + H+ + UDP in the cytosol. HMR_0901 (EC 2.4.1.37), encoded by LOC100017917.
- UDP-N-acetyl-D-galactosamine + VI2Fuc-nLc6 -> G00072 + H+ + UDP in the cytosol. HMR_0902 (EC 2.4.1.40), encoded by LOC100017917.
- G00072 + UDP-galactose -> G00073 + H+ + UDP in the cytosol. HMR_0903 (EC 2.4.1.-), no gene assigned.
- G00073 + GDP-L-fucose -> G00074 + GDP + H+ in the cytosol. HMR_0904 (EC 2.4.1.69), encoded by LOC100018242 or ENSMODG00000004363 or ENSMODG00000006773 or LOC100009916 or LOC100009874 or ENSMODG00000049205 or LOC100010422.
- G00074 + UDP-N-acetyl-D-galactosamine -> H+ + type IIIAb + UDP in the cytosol. HMR_0905 (EC 2.4.1.40), encoded by LOC100017917.
- nLc6Cer + UDP-N-acetylglucosamine -> G00077 + H+ + UDP in the cytosol. HMR 0906 (EC 2.4.1.150), encoded by LOC100027080.
- G00077 + UDP-galactose -> H+ + iso-nLc8Cer + UDP in the cytosol. HMR 0907 (EC 2.4.1.-), no gene assigned.
- GDP-L-fucose + iso-nLc8Cer -> GDP + H+ + monofucosyllactoisooctaosylceramide in the cytosol. Galactoside 2-Alpha-L-Fucosyltransferase (EC 2.4.1.69), encoded by LOC100018242 or ENSMODG00000004363 or ENSMODG00000006773 or LOC100009916 or LOC100009874 or ENSMODG00000049205 or LOC100010422.
- GDP-L-fucose + monofucosyllactoisooctaosylceramide -> G00079 + GDP + H+ in the cytosol. Galactoside 2-Alpha-L-Fucosyltransferase (EC 2.4.1.69), encoded by LOC100018242 or ENSMODG00000004363 or ENSMODG00000006773 or LOC100009916 or LOC100009874 or ENSMODG00000049205 or LOC100010422.
- CMP-N-acetylneuraminate + nLc6Cer -> CMP + H+ + VI3NeuAc-nLc6Cer in the cytosol. HMR 0910 (EC 2.4.99.10), encoded by ST3GAL6.
- GDP-L-fucose + nLc6Cer -> GDP + H+ + III3Fuc-nLc6Cer in the cytosol. 4-Galactosyl-N-Acetylglucosaminide 3-Alpha-L-Fucosyltransferase (EC 2.4.1.152, 2.4.1.65, 2.4.1.-), encoded by FUT9 or FUT4.
- sphingosine + UDP-galactose <-> H+ + psychosine + UDP in the cytosol. UDP-Alpha-D-Galactose:Sphingosine 1-Beta-Galactosyltransferase (EC 2.4.1.23), no gene assigned.